Organism: Pseudomonas abietaniphila. Proteins placed by automatic annotation (unreviewed entries).

Sub-pathway: alpha-ribazole from 5,6-dimethylbenzimidazole
Step 1 of 2: nicotinate-nucleotide--dimethylbenzimidazole phosphoribosyltransferase (EC 2.4.2.21). Genes: cobT (SAMN05216605_10699, A0A1G8BYH8)
  5,6-dimethylbenzimidazole + nicotinate beta-D-ribonucleotide = alpha-ribazole 5'-phosphate + nicotinate + H(+) [RHEA:11196]

Pathway: alpha-ribazole biosynthesis (nucleoside biosynthesis) in Pseudomonas abietaniphila.
